Pathway: Degradation of flavonoids - Amycolatopsis albispora
KEGG pathway aab00946
Organism: Amycolatopsis albispora (Prokaryotes > Bacteria > Actinomycetota > Amycolatopsis)
Genes are placed on KEGG's reference pathway by orthology. The organism may not use every step.
Class: Metabolism > Biosynthesis of other secondary metabolites

Reactions:
  Daidzin => Daidzein. Daidzin + H2O <=> Daidzein + beta-D-Glucose (R13051, EC 3.2.1.21). Catalysed by beta-glucosidase: A4R43_09430, A4R43_09475, A4R43_24290, A4R43_35125, A4R43_40510; beta-glucosidase: A4R43_02520, A4R43_06450, A4R43_06495, A4R43_10080, A4R43_24285, A4R43_28940.
  Genistin => Genistein. Genistin + H2O <=> Genistein + beta-D-Glucose (R13052, EC 3.2.1.21). Catalysed by beta-glucosidase: A4R43_09430, A4R43_09475, A4R43_24290, A4R43_35125, A4R43_40510; beta-glucosidase: A4R43_02520, A4R43_06450, A4R43_06495, A4R43_10080, A4R43_24285, A4R43_28940.
  Rutin => Isoquercitrin. Rutin + H2O <=> Isoquercitrin + beta-L-Rhamnose (R13063, EC 3.2.1.40). Catalysed by alpha-L-rhamnosidase: A4R43_03830, A4R43_22605, A4R43_24310.
  Isoquercitrin => Quercetin. Isoquercitrin + H2O <=> Quercetin + beta-D-Glucose (R13065, EC 3.2.1.21). Catalysed by beta-glucosidase: A4R43_09430, A4R43_09475, A4R43_24290, A4R43_35125, A4R43_40510; beta-glucosidase: A4R43_02520, A4R43_06450, A4R43_06495, A4R43_10080, A4R43_24285, A4R43_28940.
  Naringin => Naringenin 7-O-beta-D-glucoside. Naringin + H2O <=> Naringenin 7-O-beta-D-glucoside + beta-L-Rhamnose (R13064, EC 3.2.1.40). Catalysed by alpha-L-rhamnosidase: A4R43_03830, A4R43_22605, A4R43_24310.
  Naringenin 7-O-beta-D-glucoside => Naringenin. Naringenin 7-O-beta-D-glucoside + H2O <=> Naringenin + beta-D-Glucose (R13081, EC 3.2.1.21). Catalysed by beta-glucosidase: A4R43_09430, A4R43_09475, A4R43_24290, A4R43_35125, A4R43_40510; beta-glucosidase: A4R43_02520, A4R43_06450, A4R43_06495, A4R43_10080, A4R43_24285, A4R43_28940.
